Organism: Brassica rapa
Source: MapMan bin assignment (PLAZA 5.0)

Red/far red (23):
BraA09t40584Z, BraA10t43703Z, BraA05t22091Z, BraA04t18361Z, BraA05t21541Z, BraA05t20206Z, BraA01t03418Z, BraA09t41017Z, BraA06t23833Z, BraA09t39166Z, BraA05t20552Z, BraA05t20600Z, BraA09t38375Z, BraA01t00956Z, BraA03t11774Z, BraA06t23837Z, BraA09t41891Z, BraA09t35841Z, BraA10t45372Z, BraA05t22234Z, BraA03t11605Z, BraA01t03919Z, BraA05t19142Z

UV-A/blue (52):
BraA01t00382Z, BraA01t03261Z, BraA02t04803Z, BraA02t05867Z, BraA02t06613Z, BraA02t06934Z, BraA02t08342Z, BraA02t08741Z, BraA03t10551Z, BraA03t10938Z, BraA03t10985Z, BraA03t15499Z, BraA04t16013Z, BraA04t16376Z, BraA05t20421Z, BraA05t20568Z, BraA05t22816Z, BraA06t23890Z, BraA06t23922Z, BraA06t24208Z, BraA06t24569Z, BraA06t25624Z, BraA06t25631Z, BraA06t26259Z, BraA06t26486Z,
BraA06t26823Z, BraA06t27225Z, BraA06t27239Z, BraA07t27973Z, BraA07t27974Z, BraA07t28035Z, BraA07t28660Z, BraA07t31126Z, BraA07t31518Z, BraA08t33110Z, BraA08t33640Z, BraA08t34178Z, BraA08t34643Z, BraA08t34952Z, BraA08t35330Z, BraA08t35596Z, BraA09t36284Z, BraA09t36426Z, BraA09t36828Z, BraA09t38005Z, BraA09t38553Z, BraA09t39685Z, BraA09t40044Z, BraA09t41863Z, BraA10t42551Z,
BraA10t43624Z, BraA10t45239Z

UV-B (8):
BraA01t03735Z BraA02t05076Z BraA02t09225Z BraA03t10867Z BraA05t22053Z BraA06t25996Z BraA09t36328Z BraA09t36493Z

MapMan bin: External stimuli response > light
Identifier: 26.1
Parent bin: External stimuli response
Child terms with annotated genes: External stimuli response > light > red/far red light (23); External stimuli response > light > UV-A/blue light (52); External stimuli response > light > UV-B light (8)
